# Pyruvate metabolism - Nocardioides lacus
KEGG pathway nlb00620
Organism: Nocardioides lacus (Prokaryotes > Bacteria > Actinomycetota > Nocardioides)
The steps and any description are KEGG's general ones. This genome's genes are matched to them by orthology.
Only part of this genome's gene assignments is listed here.
Class: Metabolism > Carbohydrate metabolism

[Pyruvate oxidation, pyruvate => acetyl-CoA (module M00307, complete in this genome)]
(1) Pyruvate + Thiamin diphosphate => 2-(alpha-Hydroxyethyl)thiamine diphosphate. Pyruvate + Thiamin diphosphate <=> 2-(alpha-Hydroxyethyl)thiamine diphosphate + CO2 (R00014, EC 1.2.4.1). Catalysed by pyruvate dehydrogenase E1 component: aceE (P5P86_14010).
(2) 2-(alpha-Hydroxyethyl)thiamine diphosphate + Enzyme N6-(lipoyl)lysine <=> [Dihydrolipoyllysine-residue acetyltransferase] S-acetyldihydrolipoyllysine + Thiamin diphosphate (R03270, EC 1.2.4.1). Catalysed by pyruvate dehydrogenase E1 component: aceE.
(3) [Dihydrolipoyllysine-residue acetyltransferase] S-acetyldihydrolipoyllysine <=> Acetyl-CoA + Enzyme N6-(dihydrolipoyl)lysine. Acetyl-CoA + Enzyme N6-(dihydrolipoyl)lysine <=> CoA + [Dihydrolipoyllysine-residue acetyltransferase] S-acetyldihydrolipoyllysine (R02569, EC 2.3.1.12). Catalysed by pyruvate dehydrogenase E2 component (dihydrolipoyllysine-residue acetyltransferase): sucB (P5P86_13410).
Alternative to steps 1-3: Pyruvate => Acetyl-CoA. Pyruvate + CoA + NAD+ <=> Acetyl-CoA + CO2 + NADH + H+ (R00209, EC 1.2.1.104). Catalysed by pyruvate dehydrogenase E1 component: aceE; dihydrolipoyl dehydrogenase: lpdA (P5P86_17220); pyruvate dehydrogenase E2 component (dihydrolipoyllysine-residue acetyltransferase): sucB.
(4) Enzyme N6-(dihydrolipoyl)lysine <=> Enzyme N6-(lipoyl)lysine. Enzyme N6-(dihydrolipoyl)lysine + NAD+ <=> Enzyme N6-(lipoyl)lysine + NADH + H+ (R07618, EC 1.8.1.4). Catalysed by dihydrolipoyl dehydrogenase: lpdA.

[Further reactions]
Phosphoenolpyruvate => Pyruvate. ATP + Pyruvate <=> ADP + Phosphoenolpyruvate (R00200, EC 2.7.1.40). Catalysed by pyruvate kinase: pyk (P5P86_08730).
Acetate <=> Acetyl-CoA. ATP + Acetate + CoA <=> ADP + Acetyl-CoA + Orthophosphate (R00229, EC 6.2.1.13). Catalysed by acetate---CoA ligase (ADP-forming): P5P86_09315.
Acetyl-CoA => Acetoacetyl-CoA. 2 Acetyl-CoA <=> CoA + Acetoacetyl-CoA (R00238, EC 2.3.1.9). Catalysed by acetyl-CoA C-acetyltransferase: P5P86_02470, P5P86_14735.
Phosphoenolpyruvate => Pyruvate. Nucleoside triphosphate + Pyruvate <=> NDP + Phosphoenolpyruvate (R02320, EC 2.7.1.40). Catalysed by pyruvate kinase: pyk.
Ethanol <=> Acetaldehyde. Ethanol + NAD+ <=> Acetaldehyde + NADH + H+ (R00754, EC 1.1.1.1). Catalysed by alcohol dehydrogenase: P5P86_01335; alcohol dehydrogenase, propanol-preferring: P5P86_01780.

[Modules complete in this genome]
Pyruvate oxidation, pyruvate => acetyl-CoA (M00307)
